Regulon: Thecc1EG035077 targets
Species: Theobroma cacao
Database: PlantRegMap
Method: promoter scan with the factor's binding motif, no further support

Genes with the motif in their promoter (1575):
Thecc1EG000016, Thecc1EG000021, Thecc1EG000022, Thecc1EG000023, Thecc1EG000038, Thecc1EG000061, Thecc1EG000107, Thecc1EG000133, Thecc1EG000137, Thecc1EG000159, Thecc1EG000175, Thecc1EG000181, Thecc1EG000189, Thecc1EG000194, Thecc1EG000207, Thecc1EG000230, Thecc1EG000287, Thecc1EG000290, Thecc1EG000308, Thecc1EG000342, Thecc1EG000343, Thecc1EG000358, Thecc1EG000385, Thecc1EG000407, Thecc1EG000418,
Thecc1EG000462, Thecc1EG000470, Thecc1EG000492, Thecc1EG000503, Thecc1EG000533, Thecc1EG000573, Thecc1EG000583, Thecc1EG000612, Thecc1EG000638, Thecc1EG000669, Thecc1EG000671, Thecc1EG000672, Thecc1EG000746, Thecc1EG000785, Thecc1EG000808, Thecc1EG000812, Thecc1EG000813, Thecc1EG000814, Thecc1EG000826, Thecc1EG000828, Thecc1EG000857, Thecc1EG000860, Thecc1EG000878, Thecc1EG000900, Thecc1EG000908,
Thecc1EG000924, Thecc1EG000955, Thecc1EG000982, Thecc1EG001020, Thecc1EG001022, Thecc1EG001041, Thecc1EG001042, Thecc1EG001050, Thecc1EG001058, Thecc1EG001141, Thecc1EG001168, Thecc1EG001173, Thecc1EG001182, Thecc1EG001193, Thecc1EG001229, Thecc1EG001230, Thecc1EG001287, Thecc1EG001303, Thecc1EG001422, Thecc1EG001445, Thecc1EG001466, Thecc1EG001474, Thecc1EG001479, Thecc1EG001528, Thecc1EG001534,
Thecc1EG001591, Thecc1EG001594, Thecc1EG001656, Thecc1EG001667, Thecc1EG001694, Thecc1EG001713, Thecc1EG001722, Thecc1EG001857, Thecc1EG001870, Thecc1EG001879, Thecc1EG001900, Thecc1EG001990, Thecc1EG002020, Thecc1EG002071, Thecc1EG002073, Thecc1EG002074, Thecc1EG002117, Thecc1EG002129, Thecc1EG002225, Thecc1EG002274, Thecc1EG002289, Thecc1EG002327, Thecc1EG002384, Thecc1EG002398, Thecc1EG002434,
Thecc1EG002492, Thecc1EG002514, Thecc1EG002532, Thecc1EG002551, Thecc1EG002568, Thecc1EG002587, Thecc1EG002589, Thecc1EG002618, Thecc1EG002627, Thecc1EG002666, Thecc1EG002671, Thecc1EG002674, Thecc1EG002676, Thecc1EG002755, Thecc1EG002783, Thecc1EG002795, Thecc1EG002829, Thecc1EG002904, Thecc1EG002925, Thecc1EG002946, Thecc1EG002959, Thecc1EG003028, Thecc1EG003029, Thecc1EG003326, Thecc1EG003342,
Thecc1EG003635, Thecc1EG003744, Thecc1EG003844, Thecc1EG003892, Thecc1EG003916, Thecc1EG003927, Thecc1EG003954, Thecc1EG003961, Thecc1EG003972, Thecc1EG003981, Thecc1EG003999, Thecc1EG004032, Thecc1EG004047, Thecc1EG004105, Thecc1EG004200, Thecc1EG004223, Thecc1EG004256, Thecc1EG004308, Thecc1EG004309, Thecc1EG004357, Thecc1EG004384, Thecc1EG004385, Thecc1EG004441, Thecc1EG004442, Thecc1EG004452,
Thecc1EG004492, Thecc1EG004505, Thecc1EG004526, Thecc1EG004541, Thecc1EG004622, Thecc1EG004643, Thecc1EG004644, Thecc1EG004649, Thecc1EG004660, Thecc1EG004671, Thecc1EG004683, Thecc1EG004685, Thecc1EG004718, Thecc1EG004725, Thecc1EG004751, Thecc1EG004753, Thecc1EG004768, Thecc1EG004777, Thecc1EG004782, Thecc1EG004783, Thecc1EG004820, Thecc1EG004827, Thecc1EG004842, Thecc1EG004884, Thecc1EG004896,
Thecc1EG004901, Thecc1EG004922, Thecc1EG004923, Thecc1EG004945, Thecc1EG004951, Thecc1EG004959, Thecc1EG004966, Thecc1EG004983, Thecc1EG004989, Thecc1EG004990, Thecc1EG005028, Thecc1EG005056, Thecc1EG005082, Thecc1EG005083, Thecc1EG005090, Thecc1EG005142, Thecc1EG005145, Thecc1EG005149, Thecc1EG005168, Thecc1EG005169, Thecc1EG005170, Thecc1EG005177, Thecc1EG005192, Thecc1EG005198, Thecc1EG005245,
Thecc1EG005262, Thecc1EG005269, Thecc1EG005270, Thecc1EG005295, Thecc1EG005299, Thecc1EG005300, Thecc1EG005350, Thecc1EG005404, Thecc1EG005405, Thecc1EG005408, Thecc1EG005409, Thecc1EG005564, Thecc1EG005565, Thecc1EG005577, Thecc1EG005588, Thecc1EG005591, Thecc1EG005639, Thecc1EG005647, Thecc1EG005663, Thecc1EG005686, Thecc1EG005713, Thecc1EG005717, Thecc1EG005726, Thecc1EG005772, Thecc1EG005773,
Thecc1EG005783, Thecc1EG005798, Thecc1EG005819, Thecc1EG005843, Thecc1EG005862, Thecc1EG005863, Thecc1EG005873, Thecc1EG005879, Thecc1EG005890, Thecc1EG005895, Thecc1EG005904, Thecc1EG005929, Thecc1EG005944, Thecc1EG005962, Thecc1EG005967, Thecc1EG005969, Thecc1EG005992, Thecc1EG005994, Thecc1EG006020, Thecc1EG006100, Thecc1EG006125, Thecc1EG006126, Thecc1EG006142, Thecc1EG006178, Thecc1EG006185,
Thecc1EG006186, Thecc1EG006197, Thecc1EG006198, Thecc1EG006206, Thecc1EG006237, Thecc1EG006244, Thecc1EG006250, Thecc1EG006302, Thecc1EG006359, Thecc1EG006366, Thecc1EG006386, Thecc1EG006387, Thecc1EG006397, Thecc1EG006420, Thecc1EG006424, Thecc1EG006428, Thecc1EG006446, Thecc1EG006451, Thecc1EG006484, Thecc1EG006523, Thecc1EG006529, Thecc1EG006538, Thecc1EG006543, Thecc1EG006548, Thecc1EG006549,
Thecc1EG006581, Thecc1EG006600, Thecc1EG006601, Thecc1EG006615, Thecc1EG006620, Thecc1EG006636, Thecc1EG006652, Thecc1EG006657, Thecc1EG006684, Thecc1EG006685, Thecc1EG006734, Thecc1EG006759, Thecc1EG006767, Thecc1EG006768, Thecc1EG006790, Thecc1EG006835, Thecc1EG006882, Thecc1EG006883, Thecc1EG006888, Thecc1EG006897, Thecc1EG006913, Thecc1EG006931, Thecc1EG006937, Thecc1EG006940, Thecc1EG006941,
Thecc1EG007022, Thecc1EG007026, Thecc1EG007050, Thecc1EG007058, Thecc1EG007096, Thecc1EG007138, Thecc1EG007154, Thecc1EG007155, Thecc1EG007158, Thecc1EG007159, Thecc1EG007214, Thecc1EG007290, Thecc1EG007292, Thecc1EG007350, Thecc1EG007369, Thecc1EG007399, Thecc1EG007408, Thecc1EG007409, Thecc1EG007410, Thecc1EG007417, Thecc1EG007421, Thecc1EG007463, Thecc1EG007486, Thecc1EG007502, Thecc1EG007524,
Thecc1EG007593, Thecc1EG007609, Thecc1EG007613, Thecc1EG007616, Thecc1EG007626, Thecc1EG007634, Thecc1EG007667, Thecc1EG007679, Thecc1EG007721, Thecc1EG007722, Thecc1EG007746, Thecc1EG007763, Thecc1EG007870, Thecc1EG007872, Thecc1EG007906, Thecc1EG007909, Thecc1EG007941, Thecc1EG007986, Thecc1EG008067, Thecc1EG008072, Thecc1EG008073, Thecc1EG008103, Thecc1EG008105, Thecc1EG008138, Thecc1EG008182,
Thecc1EG008184, Thecc1EG008216, Thecc1EG008260, Thecc1EG008262, Thecc1EG008274, Thecc1EG008275, Thecc1EG008377, Thecc1EG008392, Thecc1EG008418, Thecc1EG008458, Thecc1EG008487, Thecc1EG008644, Thecc1EG008724, Thecc1EG008732, Thecc1EG008736, Thecc1EG008766, Thecc1EG008810, Thecc1EG008835, Thecc1EG008865, Thecc1EG008997, Thecc1EG009115, Thecc1EG009535, Thecc1EG009707, Thecc1EG009743, Thecc1EG009772,
Thecc1EG009866, Thecc1EG009867, Thecc1EG010069, Thecc1EG010230, Thecc1EG010257, Thecc1EG010263, Thecc1EG010298, Thecc1EG010305, Thecc1EG010473, Thecc1EG010501, Thecc1EG010551, Thecc1EG010552, Thecc1EG010553, Thecc1EG010610, Thecc1EG010631, Thecc1EG010655, Thecc1EG010711, Thecc1EG010745, Thecc1EG010755, Thecc1EG010760, Thecc1EG010781, Thecc1EG010809, Thecc1EG010818, Thecc1EG010891, Thecc1EG010937,
Thecc1EG010975, Thecc1EG010986, Thecc1EG011017, Thecc1EG011053, Thecc1EG011138, Thecc1EG011142, Thecc1EG011178, Thecc1EG011222, Thecc1EG011223, Thecc1EG011256, Thecc1EG011288, Thecc1EG011296, Thecc1EG011330, Thecc1EG011378, Thecc1EG011420, Thecc1EG011426, Thecc1EG011431, Thecc1EG011453, Thecc1EG011455, Thecc1EG011457, Thecc1EG011459, Thecc1EG011490, Thecc1EG011511, Thecc1EG011530, Thecc1EG011548,
Thecc1EG011552, Thecc1EG011561, Thecc1EG011570, Thecc1EG011585, Thecc1EG011586, Thecc1EG011594, Thecc1EG011621, Thecc1EG011629, Thecc1EG011631, Thecc1EG011639, Thecc1EG011665, Thecc1EG011679, Thecc1EG011696, Thecc1EG011697, Thecc1EG011704, Thecc1EG011714, Thecc1EG011720, Thecc1EG011741, Thecc1EG011811, Thecc1EG011815, Thecc1EG011833, Thecc1EG011834, Thecc1EG011835, Thecc1EG011859, Thecc1EG011904,
Thecc1EG011907, Thecc1EG011913, Thecc1EG011914, Thecc1EG011916, Thecc1EG011917, Thecc1EG011919, Thecc1EG011950, Thecc1EG011959, Thecc1EG011966, Thecc1EG011968, Thecc1EG011971, Thecc1EG011974, Thecc1EG012044, Thecc1EG012053, Thecc1EG012063, Thecc1EG012162, Thecc1EG012163, Thecc1EG012167, Thecc1EG012207, Thecc1EG012211, Thecc1EG012260, Thecc1EG012266, Thecc1EG012274, Thecc1EG012293, Thecc1EG012562,
Thecc1EG012567, Thecc1EG012580, Thecc1EG012621, Thecc1EG012732, Thecc1EG012743, Thecc1EG012834, Thecc1EG012850, Thecc1EG012960, Thecc1EG012994, Thecc1EG013198, Thecc1EG013367, Thecc1EG013524, Thecc1EG013691, Thecc1EG013723, Thecc1EG013864, Thecc1EG013936, Thecc1EG013966, Thecc1EG014017, Thecc1EG014091, Thecc1EG014110, Thecc1EG014156, Thecc1EG014213, Thecc1EG014402, Thecc1EG014474, Thecc1EG014526,
Thecc1EG014567, Thecc1EG014595, Thecc1EG014635, Thecc1EG014741, Thecc1EG014743, Thecc1EG014766, Thecc1EG014776, Thecc1EG014799, Thecc1EG014800, Thecc1EG014801, Thecc1EG014817, Thecc1EG014921, Thecc1EG014935, Thecc1EG014940, Thecc1EG014994, Thecc1EG014996, Thecc1EG015081, Thecc1EG015127, Thecc1EG015152, Thecc1EG015165, Thecc1EG015196, Thecc1EG015235, Thecc1EG015251, Thecc1EG015309, Thecc1EG015325,
Thecc1EG015326, Thecc1EG015358, Thecc1EG015373, Thecc1EG015381, Thecc1EG015384, Thecc1EG015386, Thecc1EG015399, Thecc1EG015445, Thecc1EG015453, Thecc1EG015465, Thecc1EG015466, Thecc1EG015468, Thecc1EG015472, Thecc1EG015479, Thecc1EG015529, Thecc1EG015531, Thecc1EG015545, Thecc1EG015561, Thecc1EG015563, Thecc1EG015564, Thecc1EG015602, Thecc1EG015610, Thecc1EG015674, Thecc1EG015678, Thecc1EG015682,
Thecc1EG015705, Thecc1EG015712, Thecc1EG015717, Thecc1EG015773, Thecc1EG015782, Thecc1EG015804, Thecc1EG015810, Thecc1EG015873, Thecc1EG015942, Thecc1EG015944, Thecc1EG015946, Thecc1EG015949, Thecc1EG015956, Thecc1EG015980, Thecc1EG016036, Thecc1EG016067, Thecc1EG016073, Thecc1EG016077, Thecc1EG016079, Thecc1EG016091, Thecc1EG016102, Thecc1EG016105, Thecc1EG016107, Thecc1EG016121, Thecc1EG016131,
Thecc1EG016154, Thecc1EG016185, Thecc1EG016192, Thecc1EG016195, Thecc1EG016236, Thecc1EG016263, Thecc1EG016270, Thecc1EG016319, Thecc1EG016406, Thecc1EG016458, Thecc1EG016466, Thecc1EG016471, Thecc1EG016483, Thecc1EG016486, Thecc1EG016504, Thecc1EG016513, Thecc1EG016514, Thecc1EG016517, Thecc1EG016522, Thecc1EG016558, Thecc1EG016559, Thecc1EG016564, Thecc1EG016604, Thecc1EG016633, Thecc1EG016639,
Thecc1EG016652, Thecc1EG016681, Thecc1EG016688, Thecc1EG016689, Thecc1EG016710, Thecc1EG016741, Thecc1EG016744, Thecc1EG016770, Thecc1EG016778, Thecc1EG016840, Thecc1EG016856, Thecc1EG016864, Thecc1EG016899, Thecc1EG016918, Thecc1EG016954, Thecc1EG017002, Thecc1EG017052, Thecc1EG017089, Thecc1EG017100, Thecc1EG017101, Thecc1EG017111, Thecc1EG017112, Thecc1EG017121, Thecc1EG017189, Thecc1EG017213,
Thecc1EG017269, Thecc1EG017273, Thecc1EG017276, Thecc1EG017311, Thecc1EG017336, Thecc1EG017347, Thecc1EG017367, Thecc1EG017368, Thecc1EG017373, Thecc1EG017422, Thecc1EG017423, Thecc1EG017425, Thecc1EG017497, Thecc1EG017732, Thecc1EG017867, Thecc1EG018116, Thecc1EG018188, Thecc1EG018448, Thecc1EG018487, Thecc1EG018488, Thecc1EG018674, Thecc1EG018710, Thecc1EG018711, Thecc1EG018712, Thecc1EG018746,
Thecc1EG018873, Thecc1EG018874, Thecc1EG018940, Thecc1EG019001, Thecc1EG019109, Thecc1EG019143, Thecc1EG019144, Thecc1EG019150, Thecc1EG019202, Thecc1EG019218, Thecc1EG019219, Thecc1EG019255, Thecc1EG019278, Thecc1EG019300, Thecc1EG019327, Thecc1EG019354, Thecc1EG019383, Thecc1EG019388, Thecc1EG019414, Thecc1EG019454, Thecc1EG019488, Thecc1EG019492, Thecc1EG019524, Thecc1EG019547, Thecc1EG019582,
Thecc1EG019627, Thecc1EG019643, Thecc1EG019673, Thecc1EG019694, Thecc1EG019699, Thecc1EG019721, Thecc1EG019728, Thecc1EG019767, Thecc1EG019796, Thecc1EG019819, Thecc1EG019844, Thecc1EG019866, Thecc1EG019874, Thecc1EG019881, Thecc1EG019943, Thecc1EG019980, Thecc1EG019999, Thecc1EG020014, Thecc1EG020064, Thecc1EG020099, Thecc1EG020100, Thecc1EG020108, Thecc1EG020132, Thecc1EG020177, Thecc1EG020205,
Thecc1EG020231, Thecc1EG020243, Thecc1EG020255, Thecc1EG020266, Thecc1EG020268, Thecc1EG020273, Thecc1EG020276, Thecc1EG020280, Thecc1EG020281, Thecc1EG020282, Thecc1EG020354, Thecc1EG020362, Thecc1EG020363, Thecc1EG020368, Thecc1EG020391, Thecc1EG020400, Thecc1EG020410, Thecc1EG020433, Thecc1EG020439, Thecc1EG020465, Thecc1EG020507, Thecc1EG020570, Thecc1EG020580, Thecc1EG020584, Thecc1EG020627,
Thecc1EG020644, Thecc1EG020659, Thecc1EG020683, Thecc1EG020684, Thecc1EG020685, Thecc1EG020695, Thecc1EG020723, Thecc1EG020740, Thecc1EG020746, Thecc1EG020783, Thecc1EG020784, Thecc1EG020794, Thecc1EG020797, Thecc1EG020821, Thecc1EG020951, Thecc1EG020965, Thecc1EG020973, Thecc1EG021011, Thecc1EG021016, Thecc1EG021049, Thecc1EG021075, Thecc1EG021105, Thecc1EG021129, Thecc1EG021153, Thecc1EG021158,
Thecc1EG021162, Thecc1EG021193, Thecc1EG021212, Thecc1EG021213, Thecc1EG021241, Thecc1EG021269, Thecc1EG021296, Thecc1EG021326, Thecc1EG021355, Thecc1EG021360, Thecc1EG021375, Thecc1EG021376, Thecc1EG021392, Thecc1EG021396, Thecc1EG021398, Thecc1EG021412, Thecc1EG021444, Thecc1EG021448, Thecc1EG021454, Thecc1EG021486, Thecc1EG021491, Thecc1EG021492, Thecc1EG021497, Thecc1EG021516, Thecc1EG021519,
Thecc1EG021520, Thecc1EG021549, Thecc1EG021554, Thecc1EG021555, Thecc1EG021585, Thecc1EG021592, Thecc1EG021593, Thecc1EG021624, Thecc1EG021627, Thecc1EG021655, Thecc1EG021678, Thecc1EG021684, Thecc1EG021693, Thecc1EG021717, Thecc1EG021730, Thecc1EG021762, Thecc1EG021794, Thecc1EG021801, Thecc1EG021813, Thecc1EG021827, Thecc1EG021829, Thecc1EG021848, Thecc1EG021910, Thecc1EG021924, Thecc1EG021929,
Thecc1EG021936, Thecc1EG021938, Thecc1EG021951, Thecc1EG021959, Thecc1EG021970, Thecc1EG021971, Thecc1EG021974, Thecc1EG021978, Thecc1EG022016, Thecc1EG022044, Thecc1EG022052, Thecc1EG022066, Thecc1EG022074, Thecc1EG022157, Thecc1EG022189, Thecc1EG022197, Thecc1EG022238, Thecc1EG022242, Thecc1EG022244, Thecc1EG022255, Thecc1EG022290, Thecc1EG022302, Thecc1EG022341, Thecc1EG022359, Thecc1EG022361,
Thecc1EG022376, Thecc1EG022421, Thecc1EG022428, Thecc1EG022438, Thecc1EG022515, Thecc1EG022546, Thecc1EG022548, Thecc1EG022556, Thecc1EG022601, Thecc1EG022635, Thecc1EG022636, Thecc1EG022673, Thecc1EG022902, Thecc1EG022917, Thecc1EG022924, Thecc1EG022926, Thecc1EG022927, Thecc1EG022977, Thecc1EG023049, Thecc1EG023099, Thecc1EG023776, Thecc1EG023903, Thecc1EG024084, Thecc1EG024129, Thecc1EG024252,
Thecc1EG024253, Thecc1EG024317, Thecc1EG024333, Thecc1EG024342, Thecc1EG024343, Thecc1EG024360, Thecc1EG024473, Thecc1EG024474, Thecc1EG024559, Thecc1EG024632, Thecc1EG024636, Thecc1EG024694, Thecc1EG024781, Thecc1EG024783, Thecc1EG024810, Thecc1EG024819, Thecc1EG024825, Thecc1EG024844, Thecc1EG024868, Thecc1EG024878, Thecc1EG024883, Thecc1EG024926, Thecc1EG024932, Thecc1EG024996, Thecc1EG025007,
Thecc1EG025031, Thecc1EG025037, Thecc1EG025044, Thecc1EG025081, Thecc1EG025181, Thecc1EG025200, Thecc1EG025277, Thecc1EG025390, Thecc1EG025391, Thecc1EG025449, Thecc1EG025457, Thecc1EG025537, Thecc1EG025548, Thecc1EG025561, Thecc1EG025625, Thecc1EG025657, Thecc1EG025717, Thecc1EG025733, Thecc1EG025759, Thecc1EG025785, Thecc1EG025845, Thecc1EG025848, Thecc1EG025938, Thecc1EG025980, Thecc1EG026000,
Thecc1EG026009, Thecc1EG026099, Thecc1EG026128, Thecc1EG026186, Thecc1EG026197, Thecc1EG026210, Thecc1EG026214, Thecc1EG026310, Thecc1EG026343, Thecc1EG026352, Thecc1EG026361, Thecc1EG026434, Thecc1EG026459, Thecc1EG026465, Thecc1EG026469, Thecc1EG026536, Thecc1EG026568, Thecc1EG026572, Thecc1EG026588, Thecc1EG026595, Thecc1EG026621, Thecc1EG026642, Thecc1EG026662, Thecc1EG026665, Thecc1EG026667,
Thecc1EG026672, Thecc1EG026677, Thecc1EG026877, Thecc1EG026881, Thecc1EG026903, Thecc1EG026904, Thecc1EG026905, Thecc1EG026942, Thecc1EG027000, Thecc1EG027014, Thecc1EG027072, Thecc1EG027083, Thecc1EG027102, Thecc1EG027156, Thecc1EG027172, Thecc1EG027204, Thecc1EG027212, Thecc1EG027281, Thecc1EG027308, Thecc1EG027348, Thecc1EG027350, Thecc1EG027375, Thecc1EG027386, Thecc1EG027389, Thecc1EG027518,
Thecc1EG027548, Thecc1EG027560, Thecc1EG027608, Thecc1EG027705, Thecc1EG027726, Thecc1EG027734, Thecc1EG027748, Thecc1EG027886, Thecc1EG027924, Thecc1EG028038, Thecc1EG028039, Thecc1EG028061, Thecc1EG028072, Thecc1EG028111, Thecc1EG028278, Thecc1EG028286, Thecc1EG028337, Thecc1EG028339, Thecc1EG028353, Thecc1EG028359, Thecc1EG028581, Thecc1EG028630, Thecc1EG028695, Thecc1EG028729, Thecc1EG028766,
Thecc1EG028832, Thecc1EG028837, Thecc1EG028860, Thecc1EG028862, Thecc1EG028884, Thecc1EG028895, Thecc1EG028966, Thecc1EG028994, Thecc1EG029020, Thecc1EG029047, Thecc1EG029055, Thecc1EG029081, Thecc1EG029084, Thecc1EG029112, Thecc1EG029119, Thecc1EG029137, Thecc1EG029155, Thecc1EG029209, Thecc1EG029222, Thecc1EG029236, Thecc1EG029241, Thecc1EG029260, Thecc1EG029261, Thecc1EG029272, Thecc1EG029278,
Thecc1EG029309, Thecc1EG029312, Thecc1EG029332, Thecc1EG029347, Thecc1EG029391, Thecc1EG029425, Thecc1EG029428, Thecc1EG029458, Thecc1EG029468, Thecc1EG029496, Thecc1EG029501, Thecc1EG029506, Thecc1EG029545, Thecc1EG029547, Thecc1EG029556, Thecc1EG029566, Thecc1EG029606, Thecc1EG029633, Thecc1EG029688, Thecc1EG029696, Thecc1EG029739, Thecc1EG029742, Thecc1EG029797, Thecc1EG029816, Thecc1EG029824,
Thecc1EG029831, Thecc1EG029833, Thecc1EG029871, Thecc1EG029900, Thecc1EG029901, Thecc1EG029909, Thecc1EG029939, Thecc1EG029958, Thecc1EG030001, Thecc1EG030020, Thecc1EG030056, Thecc1EG030057, Thecc1EG030078, Thecc1EG030158, Thecc1EG030160, Thecc1EG030166, Thecc1EG030208, Thecc1EG030231, Thecc1EG030232, Thecc1EG030250, Thecc1EG030266, Thecc1EG030312, Thecc1EG030321, Thecc1EG030336, Thecc1EG030343,
Thecc1EG030352, Thecc1EG030377, Thecc1EG030403, Thecc1EG030416, Thecc1EG030417, Thecc1EG030421, Thecc1EG030423, Thecc1EG030455, Thecc1EG030464, Thecc1EG030518, Thecc1EG030521, Thecc1EG030525, Thecc1EG030548, Thecc1EG030570, Thecc1EG030592, Thecc1EG030629, Thecc1EG030630, Thecc1EG030679, Thecc1EG030685, Thecc1EG030689, Thecc1EG030709, Thecc1EG030756, Thecc1EG030761, Thecc1EG030767, Thecc1EG030794,
Thecc1EG030805, Thecc1EG030814, Thecc1EG030826, Thecc1EG030832, Thecc1EG030833, Thecc1EG030855, Thecc1EG030889, Thecc1EG030893, Thecc1EG030936, Thecc1EG030952, Thecc1EG030969, Thecc1EG030983, Thecc1EG031020, Thecc1EG031080, Thecc1EG031092, Thecc1EG031132, Thecc1EG031319, Thecc1EG031344, Thecc1EG031361, Thecc1EG031368, Thecc1EG031391, Thecc1EG031514, Thecc1EG031604, Thecc1EG031607, Thecc1EG031619,
Thecc1EG031673, Thecc1EG031682, Thecc1EG031722, Thecc1EG031734, Thecc1EG031790, Thecc1EG031798, Thecc1EG031888, Thecc1EG031907, Thecc1EG031941, Thecc1EG031943, Thecc1EG031996, Thecc1EG032005, Thecc1EG032067, Thecc1EG032163, Thecc1EG032188, Thecc1EG032282, Thecc1EG032331, Thecc1EG032364, Thecc1EG032409, Thecc1EG032432, Thecc1EG032439, Thecc1EG032463, Thecc1EG032472, Thecc1EG032488, Thecc1EG032564,
Thecc1EG032572, Thecc1EG032573, Thecc1EG032576, Thecc1EG032677, Thecc1EG032976, Thecc1EG032992, Thecc1EG033030, Thecc1EG033034, Thecc1EG033176, Thecc1EG033178, Thecc1EG033195, Thecc1EG033233, Thecc1EG033316, Thecc1EG033322, Thecc1EG033707, Thecc1EG033752, Thecc1EG033787, Thecc1EG033815, Thecc1EG033824, Thecc1EG033892, Thecc1EG033896, Thecc1EG033915, Thecc1EG033917, Thecc1EG033928, Thecc1EG033929,
Thecc1EG033951, Thecc1EG033972, Thecc1EG033974, Thecc1EG034003, Thecc1EG034004, Thecc1EG034005, Thecc1EG034008, Thecc1EG034010, Thecc1EG034027, Thecc1EG034028, Thecc1EG034050, Thecc1EG034052, Thecc1EG034054, Thecc1EG034055, Thecc1EG034064, Thecc1EG034076, Thecc1EG034082, Thecc1EG034096, Thecc1EG034099, Thecc1EG034124, Thecc1EG034126, Thecc1EG034128, Thecc1EG034142, Thecc1EG034159, Thecc1EG034194,
Thecc1EG034198, Thecc1EG034208, Thecc1EG034239, Thecc1EG034262, Thecc1EG034284, Thecc1EG034310, Thecc1EG034334, Thecc1EG034429, Thecc1EG034431, Thecc1EG034445, Thecc1EG034448, Thecc1EG034492, Thecc1EG034495, Thecc1EG034514, Thecc1EG034516, Thecc1EG034547, Thecc1EG034558, Thecc1EG034563, Thecc1EG034578, Thecc1EG034579, Thecc1EG034580, Thecc1EG034590, Thecc1EG034591, Thecc1EG034629, Thecc1EG034636,
Thecc1EG034686, Thecc1EG034696, Thecc1EG034721, Thecc1EG034722, Thecc1EG034726, Thecc1EG034771, Thecc1EG034774, Thecc1EG034818, Thecc1EG034819, Thecc1EG034820, Thecc1EG034829, Thecc1EG034853, Thecc1EG034858, Thecc1EG034859, Thecc1EG034864, Thecc1EG034886, Thecc1EG034911, Thecc1EG034928, Thecc1EG034939, Thecc1EG034953, Thecc1EG034973, Thecc1EG034992, Thecc1EG034996, Thecc1EG035025, Thecc1EG035029,
Thecc1EG035057, Thecc1EG035067, Thecc1EG035068, Thecc1EG035120, Thecc1EG035132, Thecc1EG035195, Thecc1EG035211, Thecc1EG035313, Thecc1EG035317, Thecc1EG035319, Thecc1EG035394, Thecc1EG035450, Thecc1EG035467, Thecc1EG035489, Thecc1EG035524, Thecc1EG035528, Thecc1EG035588, Thecc1EG035623, Thecc1EG035630, Thecc1EG035634, Thecc1EG035776, Thecc1EG035808, Thecc1EG035997, Thecc1EG036040, Thecc1EG036190,
Thecc1EG036196, Thecc1EG036220, Thecc1EG036224, Thecc1EG036285, Thecc1EG036313, Thecc1EG036334, Thecc1EG036344, Thecc1EG036365, Thecc1EG036381, Thecc1EG036453, Thecc1EG036482, Thecc1EG036552, Thecc1EG036556, Thecc1EG036579, Thecc1EG036648, Thecc1EG036754, Thecc1EG036761, Thecc1EG036777, Thecc1EG036784, Thecc1EG036785, Thecc1EG036793, Thecc1EG036811, Thecc1EG036812, Thecc1EG036813, Thecc1EG036816,
Thecc1EG036828, Thecc1EG036837, Thecc1EG036881, Thecc1EG036924, Thecc1EG036931, Thecc1EG036932, Thecc1EG036940, Thecc1EG036978, Thecc1EG037006, Thecc1EG037007, Thecc1EG037018, Thecc1EG037028, Thecc1EG037114, Thecc1EG037120, Thecc1EG037123, Thecc1EG037141, Thecc1EG037198, Thecc1EG037207, Thecc1EG037214, Thecc1EG037259, Thecc1EG037284, Thecc1EG037285, Thecc1EG037287, Thecc1EG037317, Thecc1EG037318,
Thecc1EG037326, Thecc1EG037327, Thecc1EG037339, Thecc1EG037341, Thecc1EG037353, Thecc1EG037362, Thecc1EG037390, Thecc1EG037409, Thecc1EG037414, Thecc1EG037435, Thecc1EG037442, Thecc1EG037472, Thecc1EG037478, Thecc1EG037523, Thecc1EG037547, Thecc1EG037574, Thecc1EG037636, Thecc1EG037650, Thecc1EG037672, Thecc1EG037679, Thecc1EG037697, Thecc1EG037711, Thecc1EG037712, Thecc1EG037730, Thecc1EG037774,
Thecc1EG037786, Thecc1EG037816, Thecc1EG037824, Thecc1EG037849, Thecc1EG037863, Thecc1EG037876, Thecc1EG037904, Thecc1EG037922, Thecc1EG037976, Thecc1EG037993, Thecc1EG037999, Thecc1EG038006, Thecc1EG038033, Thecc1EG038091, Thecc1EG038100, Thecc1EG038107, Thecc1EG038110, Thecc1EG038120, Thecc1EG038143, Thecc1EG038145, Thecc1EG038188, Thecc1EG038256, Thecc1EG038282, Thecc1EG038311, Thecc1EG038324,
Thecc1EG038405, Thecc1EG038431, Thecc1EG038448, Thecc1EG038736, Thecc1EG038795, Thecc1EG038835, Thecc1EG038870, Thecc1EG038912, Thecc1EG038918, Thecc1EG038919, Thecc1EG038920, Thecc1EG038930, Thecc1EG038936, Thecc1EG038994, Thecc1EG038997, Thecc1EG039309, Thecc1EG039332, Thecc1EG039339, Thecc1EG039500, Thecc1EG039581, Thecc1EG039616, Thecc1EG039669, Thecc1EG039966, Thecc1EG039973, Thecc1EG039974,
Thecc1EG040200, Thecc1EG040238, Thecc1EG040320, Thecc1EG040402, Thecc1EG040407, Thecc1EG040568, Thecc1EG040695, Thecc1EG040710, Thecc1EG040712, Thecc1EG040725, Thecc1EG040726, Thecc1EG040734, Thecc1EG040745, Thecc1EG040776, Thecc1EG040883, Thecc1EG040942, Thecc1EG040968, Thecc1EG040980, Thecc1EG041026, Thecc1EG041043, Thecc1EG041044, Thecc1EG041048, Thecc1EG041094, Thecc1EG041105, Thecc1EG041123,
Thecc1EG041126, Thecc1EG041149, Thecc1EG041201, Thecc1EG041219, Thecc1EG041223, Thecc1EG041247, Thecc1EG041284, Thecc1EG041286, Thecc1EG041346, Thecc1EG041366, Thecc1EG041383, Thecc1EG041457, Thecc1EG041471, Thecc1EG041490, Thecc1EG041499, Thecc1EG041501, Thecc1EG041519, Thecc1EG041559, Thecc1EG041603, Thecc1EG041642, Thecc1EG041656, Thecc1EG041671, Thecc1EG041697, Thecc1EG041698, Thecc1EG041705,
Thecc1EG041728, Thecc1EG041746, Thecc1EG041749, Thecc1EG041751, Thecc1EG041762, Thecc1EG041786, Thecc1EG041834, Thecc1EG041844, Thecc1EG041855, Thecc1EG041865, Thecc1EG041894, Thecc1EG041906, Thecc1EG041912, Thecc1EG041935, Thecc1EG041971, Thecc1EG042009, Thecc1EG042014, Thecc1EG042045, Thecc1EG042065, Thecc1EG042069, Thecc1EG042071, Thecc1EG042111, Thecc1EG042139, Thecc1EG042171, Thecc1EG042181,
Thecc1EG042204, Thecc1EG042251, Thecc1EG042258, Thecc1EG042259, Thecc1EG042278, Thecc1EG042306, Thecc1EG042322, Thecc1EG042327, Thecc1EG042330, Thecc1EG042344, Thecc1EG042382, Thecc1EG042388, Thecc1EG042403, Thecc1EG042413, Thecc1EG042426, Thecc1EG042443, Thecc1EG042446, Thecc1EG042453, Thecc1EG042459, Thecc1EG042461, Thecc1EG042462, Thecc1EG042467, Thecc1EG042535, Thecc1EG042568, Thecc1EG042573,
Thecc1EG042602, Thecc1EG042646, Thecc1EG042648, Thecc1EG042687, Thecc1EG042691, Thecc1EG042708, Thecc1EG042768, Thecc1EG042775, Thecc1EG042782, Thecc1EG042805, Thecc1EG042875, Thecc1EG042892, Thecc1EG042925, Thecc1EG042994, Thecc1EG042997, Thecc1EG043038, Thecc1EG043052, Thecc1EG043076, Thecc1EG043079, Thecc1EG043124, Thecc1EG043126, Thecc1EG043127, Thecc1EG043130, Thecc1EG043146, Thecc1EG043184,
Thecc1EG043206, Thecc1EG043245, Thecc1EG043267, Thecc1EG043268, Thecc1EG043281, Thecc1EG043373, Thecc1EG043377, Thecc1EG043446, Thecc1EG043452, Thecc1EG043556, Thecc1EG043606, Thecc1EG043653, Thecc1EG043657, Thecc1EG043659, Thecc1EG043707, Thecc1EG044148, Thecc1EG044221, Thecc1EG044336, Thecc1EG044345, Thecc1EG044376, Thecc1EG044377, Thecc1EG044473, Thecc1EG044503, Thecc1EG044534, Thecc1EG044598,
Thecc1EG044644, Thecc1EG044689, Thecc1EG044705, Thecc1EG044717, Thecc1EG044781, Thecc1EG044875, Thecc1EG045018, Thecc1EG045023, Thecc1EG045053, Thecc1EG045068, Thecc1EG045071, Thecc1EG045116, Thecc1EG045203, Thecc1EG045247, Thecc1EG045288, Thecc1EG045319, Thecc1EG045324, Thecc1EG045358, Thecc1EG045379, Thecc1EG045431, Thecc1EG045559, Thecc1EG045560, Thecc1EG045592, Thecc1EG045637, Thecc1EG046137,
Thecc1EG046230, Thecc1EG046279, Thecc1EG046311, Thecc1EG046338, Thecc1EG046384, Thecc1EG046405, Thecc1EG046409, Thecc1EG046412, Thecc1EG046425, Thecc1EG046431, Thecc1EG046676, Thecc1EG046686, Thecc1EG046689, Thecc1EG046695, Thecc1EG046709, Thecc1EG046712, Thecc1EG046720, Thecc1EG046738, Thecc1EG046795, Thecc1EG046869, Thecc1EG046872, Thecc1EG046888, Thecc1EG046896, Thecc1EG046943, Thecc1EG046978
